Organism: Longilinea arvoryzae. Proteins placed by automatic annotation (unreviewed entries).

Sub-pathway: isocitrate from oxaloacetate
Step 2 of 2: aconitate hydratase (EC 4.2.1.3). Genes: LARV_02259 (A0A0S7BJJ8)
  citrate = D-threo-isocitrate [RHEA:10336]

Sub-pathway: succinate from succinyl-CoA (ligase route)
Step 1 of 1: succinate--CoA ligase (ADP-forming) (EC 6.2.1.5); succinate--CoA ligase (GDP-forming) (EC 6.2.1.4). Genes: sucD (LARV_02765, A0A0S7BHB6), sucC (LARV_02766, A0A0S7BMP3)
  succinate + ATP + CoA = succinyl-CoA + ADP + phosphate [RHEA:17661]
  GTP + succinate + CoA = succinyl-CoA + GDP + phosphate [RHEA:22120]

Not placed at a step:
Other members. Genes: LARV_02256 (A0A0S7BL30)

Pathway: tricarboxylic acid cycle (carbohydrate metabolism) in Longilinea arvoryzae.
